A KEGG organism pathway
Organism: Peribacillus asahii (Prokaryotes > Bacteria > Bacilli > Peribacillus)
Genes are placed on KEGG's reference pathway by orthology. The organism may not use every step.

## Reactions
L-Glutamate => L-Glutamyl 5-phosphate. ATP + L-Glutamate <=> ADP + L-Glutamyl 5-phosphate (R00239, EC 2.7.2.11). Catalysed by glutamate 5-kinase: proB (BAOM_0707), proB (BAOM_3440).
L-Glutamyl 5-phosphate => L-Glutamate 5-semialdehyde. L-Glutamate 5-semialdehyde + Orthophosphate + NADP+ <=> L-Glutamyl 5-phosphate + NADPH + H+ (R03313, EC 1.2.1.41). Catalysed by glutamate-5-semialdehyde dehydrogenase: proA (BAOM_3439).

The pathway described above: Carbapenem biosynthesis - Peribacillus asahii
KEGG pathway pasa00332
Class: Metabolism > Biosynthesis of other secondary metabolites
